MapMan bin: Cell division > cytokinesis > preprophase microtubule organization > mitosis division plane protein (TAN1)
Species: Lotus japonicus
Database: MapMan bin assignment (MapMan store resource 543)
Identifier: 13.4.1.3
Parent bin: Cell division > cytokinesis > preprophase microtubule organization

Genes assigned to this bin (1):
- lotjagi5g1v0220900
